Organism: Musa acuminata
Source: MapMan bin assignment (PLAZA 5.0)

Genes assigned to this bin (3):
- Ma11_g23300
- Ma10_g29160
- Ma06_g34050

MapMan bin: Phytohormone action > gibberellin > modification and degradation > gibberellin modification enzyme (ELA)
Identifier: 11.6.3.1
Parent bin: Phytohormone action > gibberellin > modification and degradation
